L-histidine biosynthesis in Rhodanobacter spathiphylli B39

Class: Amino-acid biosynthesis. Proteins placed by automatic annotation (unreviewed entries).

Sub-pathway: L-histidine from 5-phospho-alpha-D-ribose 1-diphosphate
Step 1 of 9: ATP phosphoribosyltransferase (EC 2.4.2.17). Genes: hisG (UU7_02422, I4W688)
  1-(5-phospho-beta-D-ribosyl)-ATP + diphosphate = 5-phospho-alpha-D-ribose 1-diphosphate + ATP [RHEA:18473]
Step 3 of 9: phosphoribosyl-AMP cyclohydrolase (EC 3.5.4.19); phosphoribosyl-ATP diphosphatase (EC 3.6.1.31). Genes: hisI (UU7_02457, I4W695)
  1-(5-phospho-beta-D-ribosyl)-5'-AMP + H2O = 1-(5-phospho-beta-D-ribosyl)-5-[(5-phospho-beta-D-ribosylamino)methylideneamino]imidazole-4-carboxamide [RHEA:20049]
  1-(5-phospho-beta-D-ribosyl)-ATP + H2O = 1-(5-phospho-beta-D-ribosyl)-5'-AMP + diphosphate + H(+) [RHEA:22828]
Step 4 of 9: 1-(5-phosphoribosyl)-5-[(5-phosphoribosylamino)methylideneamino]imidazole-4-carboxamide isomerase (EC 5.3.1.16). Genes: hisA (UU7_02447, I4W693)
  1-(5-phospho-beta-D-ribosyl)-5-[(5-phospho-beta-D-ribosylamino)methylideneamino]imidazole-4-carboxamide = 5-[(5-phospho-1-deoxy-D-ribulos-1-ylimino)methylamino]-1-(5-phospho-beta-D-ribosyl)imidazole-4-carboxamide [RHEA:15469]
Step 5 of 9: imidazole glycerol-phosphate synthase (EC 4.3.2.10). Genes: hisF (UU7_02452, I4W694)
  5-[(5-phospho-1-deoxy-D-ribulos-1-ylimino)methylamino]-1-(5-phospho-beta-D-ribosyl)imidazole-4-carboxamide + L-glutamine = D-erythro-1-(imidazol-4-yl)glycerol 3-phosphate + 5-amino-1-(5-phospho-beta-D-ribosyl)imidazole-4-carboxamide + L-glutamate + H(+) [RHEA:24793]
Step 5 of 9: imidazole glycerol-phosphate synthase (EC 4.3.2.10); glutaminase (EC 3.5.1.2). Genes: hisH (UU7_02442, I4W692)
  5-[(5-phospho-1-deoxy-D-ribulos-1-ylimino)methylamino]-1-(5-phospho-beta-D-ribosyl)imidazole-4-carboxamide + L-glutamine = D-erythro-1-(imidazol-4-yl)glycerol 3-phosphate + 5-amino-1-(5-phospho-beta-D-ribosyl)imidazole-4-carboxamide + L-glutamate + H(+) [RHEA:24793]
  L-glutamine + H2O = L-glutamate + NH4(+) [RHEA:15889]
Step 6 of 9: imidazoleglycerol-phosphate dehydratase (EC 4.2.1.19); histidinol-phosphatase (EC 3.1.3.15). Genes: hisB (UU7_02437, I4W691)
  D-erythro-1-(imidazol-4-yl)glycerol 3-phosphate = 3-(imidazol-4-yl)-2-oxopropyl phosphate + H2O [RHEA:11040]
  L-histidinol phosphate + H2O = L-histidinol + phosphate [RHEA:14465]
Step 7 of 9: histidinol-phosphate transaminase (EC 2.6.1.9). Genes: hisC (UU7_02432, I4W690)
  L-histidinol phosphate + 2-oxoglutarate = 3-(imidazol-4-yl)-2-oxopropyl phosphate + L-glutamate [RHEA:23744]
Step 9 of 9: histidinol dehydrogenase (EC 1.1.1.23). Genes: hisD (UU7_02427, I4W689)
  L-histidinol + 2 NAD(+) + H2O = L-histidine + 2 NADH + 3 H(+) [RHEA:20641]
